Cell cycle organisation > cytokinesis > cell-plate formation > protein kinase (alpha-AURORA/AUR)
Avicennia marina, MapMan bin assignment (PLAZA 5.0)

Identifier: 13.4.2.1
Parent bin: Cell cycle organisation > cytokinesis > cell-plate formation

Genes assigned to this bin (2):
- MSTRG.1669
- MSTRG.14038
